# RNA processing > pre-mRNA splicing > U2-type-intron-specific major spliceosome > U1 small nuclear ribonucleoprotein particle (snRNP) > protein factor (U1A)

Organism: Phyllostachys edulis
Source: MapMan bin assignment (PLAZA 5.0)

Genes assigned to this bin (2):
- PH02Gene30083
- PH02Gene25302

Identifier: 16.2.1.1.2
Parent bin: RNA processing > pre-mRNA splicing > U2-type-intron-specific major spliceosome > U1 small nuclear ribonucleoprotein particle (snRNP)
